# Pinene, camphor and geraniol degradation - Streptomyces actuosus
KEGG pathway sact00907
Organism: Streptomyces actuosus (Prokaryotes > Bacteria > Actinomycetota > Streptomyces)
Projected from a reference pathway through KEGG orthologs, so not all of it need apply to this organism.
Only part of this genome's gene assignments is listed here.
Class: Metabolism > Metabolism of terpenoids and polyketides

[Reactions]
- 3-Hydroxy-3-(4-methylpent-3-en-1-yl)glutaryl-CoA => 7-Methyl-3-oxo-6-octenoyl-CoA. 3-Hydroxy-3-(4-methylpent-3-en-1-yl)glutaryl-CoA <=> 7-Methyl-3-oxo-6-octenoyl-CoA + Acetate (R08090, EC 4.1.3.4). Catalysed by hydroxymethylglutaryl-CoA lyase: DMT42_14635.
- 7-Methyl-3-oxo-6-octenoyl-CoA => 5-Methylhex-4-enoyl-CoA. 7-Methyl-3-oxo-6-octenoyl-CoA + CoA <=> 5-Methylhex-4-enoyl-CoA + Acetyl-CoA (R08091, EC 2.3.1.16). Catalysed by acetyl-CoA acyltransferase: DMT42_05555, DMT42_29630.
- (2E)-5-Methylhexa-2,4-dienoyl-CoA => 3-Hydroxy-5-methylhex-4-enoyl-CoA. (2E)-5-Methylhexa-2,4-dienoyl-CoA + H2O <=> 3-Hydroxy-5-methylhex-4-enoyl-CoA (R08093, EC 4.2.1.17). Catalysed by enoyl-CoA hydratase: DMT42_27145; 3-hydroxyacyl-CoA dehydrogenase / enoyl-CoA hydratase / 3-hydroxybutyryl-CoA epimerase: DMT42_32335.
- 3-Hydroxy-5-methylhex-4-enoyl-CoA => 5-Methyl-3-oxo-4-hexenoyl-CoA. 3-Hydroxy-5-methylhex-4-enoyl-CoA + NAD+ <=> 5-Methyl-3-oxo-4-hexenoyl-CoA + NADH + H+ (R08094, EC 1.1.1.35). Catalysed by 3-hydroxyacyl-CoA dehydrogenase / enoyl-CoA hydratase / 3-hydroxybutyryl-CoA epimerase: DMT42_32335.
- 5-Methyl-3-oxo-4-hexenoyl-CoA => 3-Methylcrotonyl-CoA. 5-Methyl-3-oxo-4-hexenoyl-CoA + CoA <=> 3-Methylcrotonyl-CoA + Acetyl-CoA (R08095, EC 2.3.1.16). Catalysed by acetyl-CoA acyltransferase: DMT42_05555, DMT42_29630.
- cis-2-Methyl-5-isopropylhexa-2,5-dienoyl-CoA => 3-Hydroxy-2,6-dimethyl-5-methylene-heptanoyl-CoA. cis-2-Methyl-5-isopropylhexa-2,5-dienoyl-CoA + H2O <=> 3-Hydroxy-2,6-dimethyl-5-methylene-heptanoyl-CoA (R06411, EC 4.2.1.17). Catalysed by enoyl-CoA hydratase: DMT42_27145; 3-hydroxyacyl-CoA dehydrogenase / enoyl-CoA hydratase / 3-hydroxybutyryl-CoA epimerase: DMT42_32335.
- trans-2-Methyl-5-isopropylhexa-2,5-dienoyl-CoA => 3-Hydroxy-2,6-dimethyl-5-methylene-heptanoyl-CoA. trans-2-Methyl-5-isopropylhexa-2,5-dienoyl-CoA + H2O <=> 3-Hydroxy-2,6-dimethyl-5-methylene-heptanoyl-CoA (R06412, EC 4.2.1.17). Catalysed by enoyl-CoA hydratase: DMT42_27145; 3-hydroxyacyl-CoA dehydrogenase / enoyl-CoA hydratase / 3-hydroxybutyryl-CoA epimerase: DMT42_32335.
